Pathway: Chloroalkane and chloroalkene degradation - Shigella dysenteriae 1617 (serotype 1)
KEGG pathway sdz00625
Organism: Shigella dysenteriae 1617 (serotype 1) (Prokaryotes > Bacteria > Enterobacteria > Shigella)
The steps and any description are KEGG's general ones. This genome's genes are matched to them by orthology.
Class: Metabolism > Xenobiotics biodegradation and metabolism

## Reactions
trans-3-Chloro-2-propene-1-ol => trans-3-Chloroallyl aldehyde. trans-3-Chloro-2-propene-1-ol + NAD+ <=> trans-3-Chloroallyl aldehyde + NADH + H+ (R05233, EC 1.1.1.1). Catalysed by acetaldehyde dehydrogenase / alcohol dehydrogenase: Asd1617_01702; alcohol dehydrogenase, propanol-preferring: Asd1617_02157.
cis-3-Chloro-2-propene-1-ol => cis-3-Chloroallyl aldehyde. cis-3-Chloro-2-propene-1-ol + NAD+ <=> cis-3-Chloroallyl aldehyde + NADH + H+ (R05234, EC 1.1.1.1). Catalysed by acetaldehyde dehydrogenase / alcohol dehydrogenase: Asd1617_01702; alcohol dehydrogenase, propanol-preferring: Asd1617_02157.
